676700830 targets
Sisymbrium irio, PlantRegMap

Method: promoter scan with the factor's binding motif, no further support

Genes with the motif in their promoter (273):
676695404 676695578 676695872 676696392 676697096 676697332 676697408 676697642 676697696 676697742 676697754 676698248 676698268 676698490 676699180 676699422 676699576 676700146 676700396 676701102 676701402 676701500 676701686 676701734 676701916
676702088 676702648 676703868 676704792 676707158 676707266 676707370 676707380 676707776 676707924 676709168 676709816 676710404 676710692 676710720 676710994 676711064 676711440 676711724 676711726 676712270 676712370 676712372 676712450 676713152
676713356 676714852 676716312 676716716 676716758 676717588 676717608 676717678 676717718 676718094 676719460 676719972 676720072 676720074 676720080 676720372 676720640 676722452 676723330 676723752 676724808 676725674 676725720 676726306 676726308
676726366 676727542 676727564 676727810 676728042 676728670 676729066 676729278 676730808 676731652 676731800 676732070 676732072 676732268 676732600 676733050 676733226 676733518 676734810 676734904 676735202 676735310 676736416 676736832 676736912
676737762 676739082 676739538 676739540 676740072 676740074 676740114 676740364 676740444 676741654 676741838 676741840 676741924 676742428 676742828 676743042 676743662 676743716 676743938 676744010 676744438 676744842 676745186 676745292 676745990
676745992 676746012 676746116 676746120 676746250 676747064 676747542 676748168 676748474 676748590 676749160 676749262 676750376 676750484 676750490 676751318 676752212 676752442 676753888 676755148 676756312 676756342 676756370 676756728 676756836
676757224 676757418 676759830 676760126 676760652 676760678 676760684 676760900 676760918 676760944 676761298 676761440 676761532 676761630 676761632 676761656 676762218 676762290 676762534 676762804 676762830 676763182 676763862 676764184 676765348
676765632 676765890 676765902 676766502 676766538 676766984 676767050 676767456 676767652 676767860 676768226 676769332 676769592 676769756 676769758 676769822 676769824 676770016 676770196 676770612 676770614 676771276 676771692 676771890 676772176
676772366 676772994 676772996 676773254 676773296 676773350 676773414 676773590 676773670 676773800 676773802 676774460 676774516 676774870 676776698 676777280 676777384 676777430 676777462 676777696 676777996 676778534 676778556 676778672 676778674
676778820 676778966 676779544 676779726 676781070 676781452 676782076 676782886 676783098 676783210 676783436 676783454 676783584 676783712 676784282 676785482 676785526 676785594 676785916 676786024 676786422 676786592 676786596 676786974 676787440
676788662 676789612 676789676 676790152 676790236 676790498 676790532 676791172 676791264 676791354 676791522 676791662 676791926 676791928 676792170 676793224 676793472 676793868 676793944 676793962 676794144 676794760 676794872
